AGORA2 Bacteroides salyersiae CL02T12C01: Glyoxylate and dicarboxylate metabolism
Organism: Bacteroides salyersiae CL02T12C01
8 reactions and 19 genes.

reaction | equation | compartment | EC | gene rule | PMID
2H3OGL: 2-Hydroxy-3-oxoadipate glyoxylate-lyase (carboxylating) | 2-Hydroxy-3-oxoadipate + Carbon dioxide <-> 2-Oxoglutarate + glyoxylate + proton | cytosol | - | WP_007480278.1 or HMPREF1071_RS11280 or HMPREF1071_RS13310 | -
EMGL: 3-Ethylmalate glyoxylate-lyase (CoA-butanoylating) | 3-Ethylmalate + Coenzyme A + proton <-> Butanoyl-CoA + glyoxylate + Water | cytosol | - | RB604_RS10585 | -
GLYCLTDx: Glycolate dehydrogenase (NAD) | glyoxylate + proton + Nicotinamide adenine dinucleotide - reduced -> glycolate + Nicotinamide adenine dinucleotide | cytosol | 1.1.1.26 | (HMPREF1071_RS01815 and HMPREF1071_RS01815) or HMPREF1071_RS01815 or RB604_RS14220 | -
GLYCLTDy: Glycolate Dehydrogenase (NADP) | glyoxylate + proton + Nicotinamide adenine dinucleotide phosphate - reduced -> glycolate + Nicotinamide adenine dinucleotide phosphate | cytosol | 1.1.1.79 | HMPREF1071_RS01815 and HMPREF1071_RS01815 | -
GCALDL: Glycoaldehyde:CO2 ligase | Carbon dioxide + glycolaldehyde -> proton + 3-hydroxypyruvate | cytosol | 4.1.1.40 | RB604_RS21065 or HMPREF1071_RS19165 | -
GLYCK2: Glycerate Kinase | ATP + D-glycerate -> D-Glycerate 2-phosphate + ADP + proton | cytosol | 2.7.1.165, 2.7.1.31 | HMPREF1071_RS01235 | -
LCARS: lacaldehyde reductase (S-propane-1,2-diol forming) | proton + (S)-lactaldehyde + Nicotinamide adenine dinucleotide - reduced <-> (S)-propane-1,2-diol + Nicotinamide adenine dinucleotide | cytosol | 1.1.1.77 | (HMPREF1071_RS04620 or HMPREF1071_RS04625 or HMPREF1071_RS07035 or fucO) or (fucO or HMPREF1071_RS07035 or HMPREF1071_RS04625 or HMPREF1071_RS04620) | -
PGLYCP: Phosphoglycolate Phosphatase | 2-phosphonatoglycolate(3-) + Water -> glycolate + hydrogenphosphate | cytosol | 3.1.3.18 | RB604_RS07460 or HMPREF1071_RS16225 or RB604_RS08735 or HMPREF1071_RS02705 or HMPREF1071_RS04015 or RB604_RS16815 | -